Vitamin D metabolism
Bos taurus pathway, WikiPathways WP1531
This pathway was inferred from Homo sapiens pathway WP1531.gpml (WP1531_r142319) with a 91.0% conversion rate.
Classified as: rickets; skin fibroblast; vitamin D metabolic pathway; hepatocyte; metabolic pathway of cofactors, vitamins, nutrients; kidney cell; osteomalacia

Photochemical synthesis of vitamin D3 (cholecalciferol, D3) occurs cutaneously where pro-vitamin D3 (7-dehydrocholesterol) is converted to pre-vitamin D3 (pre-D3) in response to ultraviolet B (sunlight) exposure. DHCR7 encodes the enzyme 7-dehydrocholesterol (7-DHC) reductase, which converts 7-DHC to cholesterol, thereby removing the substrate from the synthetic pathway of vitamin D3, a precursor of 25-hydroxyvitamin D3.The finding that common variants at DHCR7 are strongly associated with circulating 25-hydroxyvitamin D concentrations suggests that this enzyme could have a larger role in regulation of vitamin D status than has previously been recognised. Vitamin D3, obtained from the isomerization of pre-vitamin D3 in the epidermal basal layers or intestinal absorption of natural and fortified foods and supplements, binds to vitamin D-binding protein (DBP) in the bloodstream, and is transported to the liver. D3 is hydroxylated by liver 25-hydroxylases (25-OHase). The resultant 25-hydroxycholecalciferol (25(OH)D3) is 1-hydroxylated in the kidney by 25-hydroxyvitamin D3-1 -hydroxylase (1-OHase). This yields the active secosteroid 1 ,25(OH)2D3 (calcitriol), which has different effects on various target tissues. The synthesis of 1,25(OH)2D3 from 25(OH)D3 is stimulated by parathyroid hormone (PTH) and suppressed by Ca2+, Pi and 1,25(OH)2D3 itself. The rate-limiting step in catabolism is the degradation of 25(OH)D3 and 1,25(OH)2D3 to 24,25(OH)D3 and 1,24,25(OH)2D3, respectively,which occurs through 24-hydroxylation by 25-hydroxyvitamin D 24-hydroxylase (24-OHase), encoded by the CYP24A1 gene. 24,25(OH)D3 and 1,24,25(OH)2D3 are consequently excreted. Vitamin D activity is mediated through binding of 1,25(OH)2D3 to the vitamin D receptor (VDR), which can regulate transcription of other genes involved in cell regulation, growth, and immunity. VDR modulates the expression of genes by forming a heterodimer complex with retinoid-X-receptors (RXR).

Proteins on this pathway have targeted assays available via the CPTAC Assay Portal.

Interactions (the order is not curated; it follows the arrows of the diagram):
1. 7-Dehydro- cholesterol => Cholesterol (catalysed by DHCR7; Rhea 23986)
2. 7-Dehydro- cholesterol modifies Previtamin D3 (catalysed by UV B radiation from sunlight)
3. Previtamin D3 -> Cholecalciferol (with Spontaneous isomerization)
4. Cholecalciferol -> Calcidiol (with Vitamin D from diet (GC); catalysed by (CYP2R1, CYP27A1))
5. Calcidiol is linked to Calcidiol (catalysed by Alpha globulin; Transport from Hepatocyte to kidney tissue)
6. Calcidiol -> Inactive 24,25-OH- vitamin D (catalysed by CYP24A1)
7. Calcidiol -> Calcitriol (catalysed by CYP27B1)
8. Calcitriol stimulates CYP24A1 (dashed line)
9. Calcitriol binds VDR (bound by GC)
10. VDR -> VDR targets (with (RXRA, RXRB))
11. PTH stimulates CYP24A1 (dashed line)
12. PTH stimulates CYP27B1 (dashed line)
13. (Pi, Ca) -| CYP27B1 (dashed line)

Genes and proteins (10): RXRA, PTH, CYP2R1, DHCR7, CYP27A1, GC, RXRB, VDR, CYP24A1, CYP27B1

Metabolites: Inactive 24,25-OH- vitamin D, Calcidiol, Previtamin D3, Calcitriol, Pi, Cholecalciferol, Cholesterol, 7-Dehydro- cholesterol, Ca

Diagram labels: Skin; Legend; Activation; Tissue-specific regulation; Kidney; Hepatocyte; Endocrine modulators
Literature for components:
- CYP2R1: PMID 15128933
- DHCR7: PMID 20418485, 11111101, 20541252
- CYP27A1: PMID 7690968
References:
- Waterham HR et al. (2000) Biochemical and genetic aspects of 7-dehydrocholesterol reductase and Smith-Lemli-Opitz syndrome. Biochim Biophys Acta. PMID 11111101
- Ramagopalan SV et al. (2010) A ChIP-seq defined genome-wide map of vitamin D receptor binding: Associations with disease and evolution. Genome Res. PMID 20736230
- Thomas J Wang*, Feng Zhang*, J Brent Richards*, Bryan Kestenbaum*, Joyce B van Meurs*, Diane Berry*, Douglas P Kiel, Elizabeth A Streeten, Claes Ohlsson, Daniel L Koller, Leena Peltonen†, Jason D Cooper, Paul F O’Reilly, Denise K Houston, Nicole L Glazer, Liesbeth Vandenput, Munro Peacock, Julia Shi, Fernando Rivadeneira, Mark I McCarthy, Pouta Anneli, Ian H de Boer, Massimo Mangino, Bernet Kato, Deborah J Smyth, Sarah L Booth, Paul F Jacques, Greg L Burke, Mark Goodarzi, Ching-Lung Cheung, Myles Wolf, Kenneth Rice, David Goltzman, Nick Hidiroglou, Martin Ladouceur, Nicholas J Wareham, Lynne J Hocking, Deborah Hart, Nigel K Arden, Cyrus Cooper, Suneil Malik, William D Fraser, Anna-Liisa Hartikainen, Guangju Zhai, Helen M Macdonald, Nita G Forouhi, Ruth J F Loos, David M Reid, Alan Hakim, Elaine Dennison, Yongmei Liu, Chris Power, Helen E Stevens, Laitinen Jaana, Ramachandran S Vasan, Nicole Soranzo, Jörg Bojunga, Bruce M Psaty, Mattias Lorentzon, Tatiana Foroud, Tamara B Harris, Albert Hofman, John-Olov Jansson, Jane A Cauley, Andre G Uitterlinden, Quince Gibson, Marjo-Riitta Järvelin, David Karasik, David S Siscovick, Michael J Econs, Stephen B Kritchevsky, Jose C Florez, John A Todd*, Josee Dupuis*, Elina Hyppönen*, Timothy D Spector* (2010) Common genetic determinants of vitamin D insufficiency: a genome-wide association study Lancet,376:180-188. PMID 20541252
- Cheng JB et al. (2004) Genetic evidence that the human CYP2R1 enzyme is a key vitamin D 25-hydroxylase. Proc Natl Acad Sci U S A. PMID 15128933
- Ahn J, Yu K, Stolzenberg-Solomon R, Simon KC, McCullough ML, Gallicchio L, Jacobs EJ, Ascherio A, Helzlsouer K, Jacobs KB, Li Q, Weinstein SJ, Purdue M, Virtamo J, Horst R, Wheeler W, Chanock S, Hunter DJ, Hayes RB, Kraft P, Albanes D (2010) Genome-wide association study of circulating vitamin D levels. Hum Mol Genet. 2010 Jul 1;19(13):2739-45. PMID 20418485
- Norman AW (2008) From vitamin D to hormone D: fundamentals of the vitamin D endocrine system essential for good health. Am J Clin Nutr. PMID 18689389
- Guo YD et al. (1993) Transfected human liver cytochrome P-450 hydroxylates vitamin D analogs at different side-chain positions. Proc Natl Acad Sci U S A. PMID 7690968